Lipoprotein biosynthesis (diacylglyceryl transfer) in Flagellimonas aquimarina

Class: Protein modification. Proteins placed by automatic annotation (unreviewed entries).

Member: phosphatidylglycerol--prolipoprotein diacylglyceryl transferase (EC 2.5.1.145). Genes: lgt (DKG77_07640, A0A316KX46)
  L-cysteinyl-[prolipoprotein] + a 1,2-diacyl-sn-glycero-3-phospho-(1'-sn-glycerol) = an S-1,2-diacyl-sn-glyceryl-L-cysteinyl-[prolipoprotein] + sn-glycerol 1-phosphate + H(+) [RHEA:56712]
